Cell wall > cell wall proteins > hydroxyproline-rich glycoproteins > arabinogalactan proteins (AGPs) > glycosylation > AGP beta-1,3-galactosyltransferase
Arabidopsis thaliana, MapMan bin assignment (Mercator4 X4, Ensembl Plants 39)

Identifier: 21.4.1.1.1.3
Parent bin: Cell wall > cell wall proteins > hydroxyproline-rich glycoproteins > arabinogalactan proteins (AGPs) > glycosylation

Genes assigned to this bin (9):
- AT1G05170 (Galactosyltransferase family protein)
- AT1G11730 (Galactosyltransferase family protein)
- AT1G33430 (Galactosyltransferase family protein)
- AT1G77810 (Galactosyltransferase family protein)
- AT2G26100 (Galactosyltransferase family protein)
- AT2G32430 (Galactosyltransferase family protein)
- AT3G14960 (Galactosyltransferase family protein)
- AT4G26940 (Galactosyltransferase family protein)
- DD46 (Galactosyltransferase family protein)
